A KEGG organism pathway
Organism: Martelella lutilitoris (Prokaryotes > Bacteria > Alphaproteobacteria > Martelella)
Genes are placed on KEGG's reference pathway by orthology. The organism may not use every step.

Reaction sequence 1:
(1) Pyruvate => (S)-2-Acetolactate. (S)-2-Acetolactate + CO2 <=> 2 Pyruvate (R00226, EC 2.2.1.6). Catalysed by acetolactate synthase I/II/III large subunit: JET14_01515, JET14_02210, JET14_11165, JET14_17125; acetolactate synthase I/III small subunit: ilvN (JET14_11160).
(2) (S)-2-Acetolactate <=> 3-Hydroxy-3-methyl-2-oxobutanoic acid (R05071, EC 1.1.1.86). Catalysed by ketol-acid reductoisomerase: ilvC (JET14_08875).
(3) 3-Hydroxy-3-methyl-2-oxobutanoic acid <=> (R)-2,3-Dihydroxy-3-methylbutanoate. (R)-2,3-Dihydroxy-3-methylbutanoate + NADP+ <=> 3-Hydroxy-3-methyl-2-oxobutanoic acid + NADPH + H+ (R04440, EC 1.1.1.86). Catalysed by ketol-acid reductoisomerase: ilvC.
- Alternative to steps 2-3: (S)-2-Acetolactate => (R)-2,3-Dihydroxy-3-methylbutanoate. (R)-2,3-Dihydroxy-3-methylbutanoate + NADP+ <=> (S)-2-Acetolactate + NADPH + H+ (R04439, EC 1.1.1.86). Catalysed by ketol-acid reductoisomerase: ilvC.
(4) (R)-2,3-Dihydroxy-3-methylbutanoate => 3-Methyl-2-oxobutanoic acid. (R)-2,3-Dihydroxy-3-methylbutanoate <=> 3-Methyl-2-oxobutanoic acid + H2O (R04441, EC 4.2.1.9). Catalysed by dihydroxy-acid dehydratase: ilvD (JET14_14000).
(5) 3-Methyl-2-oxobutanoic acid => L-Valine. L-Valine + 2-Oxoglutarate <=> 3-Methyl-2-oxobutanoic acid + L-Glutamate (R01214, EC 2.6.1.42). Catalysed by branched-chain amino acid aminotransferase: JET14_14640, JET14_15415.
(6) New starting compound: 2-Oxobutanoate => (S)-2-Aceto-2-hydroxybutanoate. Pyruvate + 2-Oxobutanoate <=> (S)-2-Aceto-2-hydroxybutanoate + CO2 (R08648, EC 2.2.1.6). Catalysed by acetolactate synthase I/II/III large subunit: JET14_01515, JET14_02210, JET14_11165, JET14_17125; acetolactate synthase I/III small subunit: ilvN.
(7) (S)-2-Aceto-2-hydroxybutanoate <=> (R)-3-Hydroxy-3-methyl-2-oxopentanoate (R05069, EC 1.1.1.86). Catalysed by ketol-acid reductoisomerase: ilvC.
(8) (R)-3-Hydroxy-3-methyl-2-oxopentanoate <=> (R)-2,3-Dihydroxy-3-methylpentanoate. (R)-2,3-Dihydroxy-3-methylpentanoate + NADP+ <=> (R)-3-Hydroxy-3-methyl-2-oxopentanoate + NADPH + H+ (R05068, EC 1.1.1.86). Catalysed by ketol-acid reductoisomerase: ilvC.
(9) (R)-2,3-Dihydroxy-3-methylpentanoate => (S)-3-Methyl-2-oxopentanoic acid. (R)-2,3-Dihydroxy-3-methylpentanoate <=> (S)-3-Methyl-2-oxopentanoic acid + H2O (R05070, EC 4.2.1.9). Catalysed by dihydroxy-acid dehydratase: ilvD.
(10) (S)-3-Methyl-2-oxopentanoic acid => L-Isoleucine. L-Isoleucine + 2-Oxoglutarate <=> (S)-3-Methyl-2-oxopentanoic acid + L-Glutamate (R02199, EC 2.6.1.42). Catalysed by branched-chain amino acid aminotransferase: JET14_14640, JET14_15415.

Reaction sequence 2:
(1) 3-Methyl-2-oxobutanoic acid + Acetyl-CoA => alpha-Isopropylmalate. alpha-Isopropylmalate + CoA <=> Acetyl-CoA + 3-Methyl-2-oxobutanoic acid + H2O (R01213, EC 2.3.3.13). Catalysed by 2-isopropylmalate synthase: leuA (JET14_03165), JET14_11090.
(2) alpha-Isopropylmalate <=> (2R,3S)-3-Isopropylmalate. alpha-Isopropylmalate <=> 2-Isopropylmaleate + H2O (R03968, EC 4.2.1.33). Catalysed by 3-isopropylmalate/(R)-2-methylmalate dehydratase large subunit: leuC (JET14_01485); 3-isopropylmalate/(R)-2-methylmalate dehydratase small subunit: leuD (JET14_04535). Then: (2R,3S)-3-Isopropylmalate <=> 2-Isopropylmaleate + H2O (R04001, EC 4.2.1.33). Catalysed by 3-isopropylmalate/(R)-2-methylmalate dehydratase large subunit: leuC; 3-isopropylmalate/(R)-2-methylmalate dehydratase small subunit: leuD.
(3) (2R,3S)-3-Isopropylmalate => 4-Methyl-2-oxopentanoate. (2R,3S)-3-Isopropylmalate + NAD+ <=> (2S)-2-Isopropyl-3-oxosuccinate + NADH + H+ (R04426, EC 1.1.1.85). Catalysed by 3-isopropylmalate dehydrogenase: leuB (JET14_04565). Then: 4-Methyl-2-oxopentanoate + CO2 <=> (2S)-2-Isopropyl-3-oxosuccinate (R01652). Non-enzymatic.

Reaction sequence 3 (genes listed for only part of it):
(1) Pyruvate => (R)-2-Methylmalate. Reaction R07399. No gene is listed for this step.
(2) (R)-2-Methylmalate => 2-Methylmaleate. (R)-2-Methylmalate <=> 2-Methylmaleate + H2O (R03896, EC 4.2.1.35). Catalysed by 3-isopropylmalate/(R)-2-methylmalate dehydratase large subunit: leuC; 3-isopropylmalate/(R)-2-methylmalate dehydratase small subunit: leuD.
(3) 2-Methylmaleate => D-erythro-3-Methylmalate. 2-Methylmaleate + H2O <=> D-erythro-3-Methylmalate (R03898, EC 4.2.1.35). Catalysed by 3-isopropylmalate/(R)-2-methylmalate dehydratase large subunit: leuC; 3-isopropylmalate/(R)-2-methylmalate dehydratase small subunit: leuD.
(4) D-erythro-3-Methylmalate => 2-Oxobutanoate. 2-Oxobutanoate + CO2 + NADH + H+ <=> D-erythro-3-Methylmalate + NAD+ (R00994, EC 1.1.1.85). Catalysed by 3-isopropylmalate dehydrogenase: leuB.

Further reactions:
- L-Threonine => 2-Oxobutanoate. L-Threonine <=> 2-Oxobutanoate + Ammonia (R00996, EC 4.3.1.19). Catalysed by threonine dehydratase: ilvA (JET14_07355).
- L-Leucine <=> 4-Methyl-2-oxopentanoate. L-Leucine + 2-Oxoglutarate <=> 4-Methyl-2-oxopentanoate + L-Glutamate (R01090, EC 2.6.1.42). Catalysed by branched-chain amino acid aminotransferase: JET14_14640, JET14_15415.

Name of this pathway: Valine, leucine and isoleucine biosynthesis - Martelella lutilitoris
KEGG pathway mlut00290
Class: Metabolism > Amino acid metabolism

Modules complete in this genome:
- Valine/isoleucine biosynthesis, pyruvate => valine / 2-oxobutanoate => isoleucine (M00019)
- Isoleucine biosynthesis, threonine => 2-oxobutanoate => isoleucine (M00570)
- Leucine biosynthesis, 2-oxoisovalerate => 2-oxoisocaproate (M00432)
